D-alanine biosynthesis in Cocleimonas flava

Class: Amino-acid biosynthesis. Proteins placed by automatic annotation (unreviewed entries).

Sub-pathway: D-alanine from L-alanine
Step 1 of 1: alanine racemase (EC 5.1.1.1). Genes: EV695_3217 (A0A4R1EWT7)
  L-alanine = D-alanine [RHEA:20249]
